Sec pathway in Dactylosporangium aurantiacum NRRL B-8018

Genome GCF_025264705.1 (Actinomycetota); 7 of 9 orthologous groups present.

- SecA, Preprotein translocase subunit SecA (COG0653): Daura_RS11535 (WP_033361168.1, 775 aa), Daura_RS46975 (WP_033364608.1, 973 aa)
- SecE, Preprotein translocase subunit SecE (COG0690): Daura_RS48425 (WP_033357680.1, 158 aa)
- SecG, Protein translocase subunit SecG (COG1314): Daura_RS09530 (WP_033359745.1, 85 aa)
- SecY, Preprotein translocase subunit SecY (COG0201): Daura_RS48240 (WP_033357650.1, 445 aa)
- Srp, Signal recognition particle GTPase Srp/Ffh (COG0541): Daura_RS07715 (WP_033357821.1, 512 aa)
- FtsY, Signal recognition particle GTPase FtsY (COG0552): Daura_RS07690 (WP_033357817.1, 398 aa)
- YidC, Membrane protein insertase Oxa1/YidC/SpoIIIJ (COG0706): Daura_RS10700 (WP_033363381.1, 194 aa), Daura_RS51725 (WP_033359920.1, 341 aa)
Not found in this genome: SecB (COG1952), Oxa1 (COG1422)
